A KEGG organism pathway
Organism: Chiloscyllium plagiosum (whitespotted bambooshark) (Eukaryotes > Animals > other Vertebrates > Cartilaginous fishes)
The steps and any description are KEGG's general ones. This genome's genes are matched to them by orthology.

[Reactions]
  Ammonia => Carbamoyl phosphate. 2 ATP + Ammonia + CO2 + H2O <=> 2 ADP + Orthophosphate + Carbamoyl phosphate (R00149, EC 6.3.4.16). Catalysed by carbamoyl-phosphate synthase (ammonia): cps1 (122551475).
  Ammonia => L-Glutamine. ATP + L-Glutamate + Ammonia <=> ADP + Orthophosphate + L-Glutamine (R00253, EC 6.3.1.2). Catalysed by glutamine synthetase: 122554672, 122564775.
  L-Glutamate <=> Ammonia. L-Glutamate + NAD+ + H2O <=> 2-Oxoglutarate + Ammonia + NADH + H+ (R00243, EC 1.4.1.3). Catalysed by glutamate dehydrogenase (NAD(P)+): 122541765.
  L-Glutamate <=> Ammonia. L-Glutamate + NADP+ + H2O <=> 2-Oxoglutarate + Ammonia + NADPH + H+ (R00248, EC 1.4.1.3). Catalysed by glutamate dehydrogenase (NAD(P)+): 122541765.
  CO2 => HCO3-. HCO3- + H+ <=> CO2 + H2O (R10092, EC 4.2.1.1). Catalysed by carbonic anhydrase: ca9 (122548496), 122549021, ca8 (122549461), ca6 (122540422), ca5a (122558349), ca7 (122558711), ca12 (122542445); carbonic anhydrase 4: ca4a (122564070).

[Compounds on the reference map, across all species]
Oxygen; CO2; Ammonia; L-Glutamate; Formate; L-Glutamine; Nitrite; Carbamoyl phosphate; Hydroxylamine; Nitrate; HCO3-; Formamide; Nitric oxide; Nitrogen; Nitrile; Nitrous oxide; Cyanate; Carbamate; Hydrazine; Nitroalkane

The pathway described above: Nitrogen metabolism - Chiloscyllium plagiosum (whitespotted bambooshark)
KEGG pathway cpla00910
Class: Metabolism > Energy metabolism

The biological process of the nitrogen cycle is a complex interplay among many microorganisms catalyzing different reactions, where nitrogen is found in various oxidation states ranging from +5 in nitrate to -3 in ammonia. The core nitrogen cycle involves four reduction pathways and two oxidation pathways. Nitrogen fixation is the process of reducing atmospheric molecular nitrogen to ammonia, a biologically useful reduced form incorporated into amino acids and other vital compounds. The ability of fixing atmospheric nitrogen by the nitrogenase enzyme complex is present in restricted prokaryotes (diazotrophs). The other reduction pathways are assimilatory nitrate reduction and dissimilatory nitrate reduction both for conversion to ammonia, and denitrification. Denitrification is a respiration in which nitrate or nitrite is reduced as a terminal electron acceptor under low oxygen or anoxic conditions, producing gaseous nitrogen compounds (N2, NO and N2O) to the atmosphere. The two oxidation pathways are nitrification and anaerobic ammonium oxidation (anammox). Nitrification is the oxidation of ammonia (NH3) with oxygen into nitrite followed by the oxidation of nitrite into nitrate. The first step is performed by ammonia-oxidizing microorganisms (e.g., Nitrosomonas and Nitrosococcus) and the second step by nitrite-oxidizing microorganisms (e.g., Nitrobacter). Anammox is a biochemical process of oxidizing ammonium (NH4+) into dinitrogen gas (N2) using nitrite as an electron acceptor. It occurs in the anammoxosome, a membrane bound compartment inside the cytoplasm, of anammox bacteria (e.g., Planctomycetes).

[Related pathways]
  Arginine biosynthesis; Alanine, aspartate and glutamate metabolism; Glyoxylate and dicarboxylate metabolism
